Organism: Chimaeribacter arupi DSM 115072, genome GCF_030582835.1 (Gammaproteobacteria); 4 of 4 orthologous groups of one pathway present.

- ProB, Glutamate 5-kinase (COG0263; EC 2.7.2.11): P0E69_RS15675 (WP_072926735.1, 367 aa)
  L-glutamate + ATP = L-glutamyl 5-phosphate + ADP
- ProA, Gamma-glutamyl phosphate reductase (COG0014; EC 1.2.1.41): P0E69_RS15670 (WP_304482329.1, 417 aa)
  L-glutamate 5-semialdehyde + phosphate + NADP(+) = L-glutamyl 5-phosphate + NADPH + H(+)
- ProC, Pyrroline-5-carboxylate reductase (COG0345; EC 1.5.1.2): P0E69_RS03635 (WP_072927353.1, 273 aa), P0E69_RS20290 (WP_246814605.1, 183 aa)
  (1) L-proline + NAD(+) = (S)-1-pyrroline-5-carboxylate + NADH + 2 H(+). (2) L-proline + NADP(+) = (S)-1-pyrroline-5-carboxylate + NADPH + 2 H(+)
- OCDMu, Ornithine cyclodeaminase (COG2423; EC 4.3.1.12): P0E69_RS21625 (WP_101828109.1, 379 aa)
  L-ornithine = L-proline + NH4(+)

Pathway or system: Proline biosynthesis.
